Lysine degradation - Aurantiacibacter gangjinensis
KEGG pathway egn00310
Organism: Aurantiacibacter gangjinensis (Prokaryotes > Bacteria > Alphaproteobacteria > Aurantiacibacter)
Projected from a reference pathway through KEGG orthologs, so not all of it need apply to this organism.
Class: Metabolism > Amino acid metabolism

Reactions
5-Oxopentanoate <=> Glutarate. 5-Oxopentanoate + NAD+ + H2O <=> Glutarate + NADH + H+ (R02401, EC 1.2.1.20). Catalysed by succinate-semialdehyde dehydrogenase / glutarate-semialdehyde dehydrogenase: BMF35_a0961, BMF35_a2302.
Glutaryl-CoA => Crotonoyl-CoA. Glutaryl-CoA + Electron-transferring flavoprotein <=> Crotonoyl-CoA + Reduced electron-transferring flavoprotein + CO2 (R02488, EC 1.3.8.6). Catalysed by glutaryl-CoA dehydrogenase: BMF35_a1311.
Crotonoyl-CoA => (S)-3-Hydroxybutanoyl-CoA. (S)-3-Hydroxybutanoyl-CoA <=> Crotonoyl-CoA + H2O (R03026, EC 4.2.1.17). Catalysed by enoyl-CoA hydratase: BMF35_b0182.
Acetoacetyl-CoA => Acetyl-CoA. 2 Acetyl-CoA <=> CoA + Acetoacetyl-CoA (R00238, EC 2.3.1.9). Catalysed by acetyl-CoA C-acetyltransferase: BMF35_a2016.
[Dihydrolipoyllysine-residue succinyltransferase] S-glutaryldihydrolipoyllysine => Glutaryl-CoA. Glutaryl-CoA + Enzyme N6-(dihydrolipoyl)lysine <=> CoA + [Dihydrolipoyllysine-residue succinyltransferase] S-glutaryldihydrolipoyllysine (R02571, EC 2.3.1.61). Catalysed by 2-oxoglutarate dehydrogenase E2 component (dihydrolipoamide succinyltransferase): BMF35_a1526.
Enzyme N6-(dihydrolipoyl)lysine => Enzyme N6-(lipoyl)lysine. Enzyme N6-(dihydrolipoyl)lysine + NAD+ <=> Enzyme N6-(lipoyl)lysine + NADH + H+ (R07618, EC 1.8.1.4). Catalysed by dihydrolipoyl dehydrogenase: BMF35_a1524, BMF35_a1943.
